A KEGG organism pathway
Organism: Persephonella marina (Prokaryotes > Bacteria > Aquificota > Persephonella)
Genes are placed on KEGG's reference pathway by orthology. The organism may not use every step.

## Reactions
Oxaloacetate + Propanoyl-CoA <=> 2-Methylcitrate. 2-Methylcitrate + CoA <=> Propanoyl-CoA + Oxaloacetate + H2O (R00931, EC 2.3.3.5). Catalysed by 2-methylcitrate synthase: PERMA_1528.
(Z)-But-2-ene-1,2,3-tricarboxylate <=> (2S,3R)-3-Hydroxybutane-1,2,3-tricarboxylate. (2S,3R)-3-Hydroxybutane-1,2,3-tricarboxylate <=> (Z)-But-2-ene-1,2,3-tricarboxylate + H2O (R04425, EC 4.2.1.99). Catalysed by aconitate hydratase 2 / 2-methylisocitrate dehydratase: acnB (PERMA_1441).
Propanoyl-CoA <=> Propionyladenylate. Propionyladenylate + CoA <=> AMP + Propanoyl-CoA (R00926, EC 6.2.1.1). Catalysed by acetyl-CoA synthetase: acsA_1 (PERMA_0597), acsA_2 (PERMA_0836).
Propionyladenylate <=> Propanoate. ATP + Propanoate <=> Diphosphate + Propionyladenylate (R01354, EC 6.2.1.1). Catalysed by acetyl-CoA synthetase: acsA_1, acsA_2.
Propanoyl-CoA => 2-Oxobutanoate. 2 Oxidized ferredoxin + 2-Oxobutanoate + CoA <=> 2 Reduced ferredoxin + Propanoyl-CoA + CO2 + 2 H+ (R01199, EC 1.2.7.1). Catalysed by pyruvate ferredoxin oxidoreductase alpha subunit: PERMA_0529; pyruvate ferredoxin oxidoreductase beta subunit: PERMA_0528; pyruvate ferredoxin oxidoreductase delta subunit: PERMA_0530; pyruvate ferredoxin oxidoreductase gamma subunit: PERMA_0531.
Enzyme N6-(dihydrolipoyl)lysine => Enzyme N6-(lipoyl)lysine. Enzyme N6-(dihydrolipoyl)lysine + NAD+ <=> Enzyme N6-(lipoyl)lysine + NADH + H+ (R07618, EC 1.8.1.4). Catalysed by dihydrolipoyl dehydrogenase: lpdA (PERMA_0560).
Acetyl-CoA => Malonyl-CoA. ATP + Acetyl-CoA + HCO3- <=> ADP + Orthophosphate + Malonyl-CoA (R00742, EC 6.4.1.2). Catalysed by acetyl-CoA carboxylase, biotin carboxylase subunit: accC_1 (PERMA_1507); acetyl-CoA carboxylase carboxyl transferase subunit alpha: accA (PERMA_0043); acetyl-CoA carboxylase carboxyl transferase subunit beta: accD (PERMA_1848); acetyl-CoA carboxylase biotin carboxyl carrier protein: accB (PERMA_1083).
Succinate <=> Succinyl-CoA. ATP + Succinate + CoA <=> ADP + Orthophosphate + Succinyl-CoA (R00405, EC 6.2.1.5). Catalysed by succinyl-CoA synthetase alpha subunit: sucD (PERMA_1134); succinyl-CoA synthetase beta subunit: PERMA_1133.

## Compounds on the reference map, across all species
Acetyl-CoA; Succinate; Thiamin diphosphate; Malonyl-CoA; Succinyl-CoA; beta-Alanine; Propanoyl-CoA; 2-Oxobutanoate; Glycerone phosphate; Propanoate; (S)-Lactate; 3-Oxopropanoate; (S)-Lactaldehyde; Propanal; Acrylic acid; Methylglyoxal; Propane-1,2-diol; (S)-Methylmalonyl-CoA; Propynoate; Lactoyl-CoA; Propenoyl-CoA; 3-Hydroxypropanoate; (R)-Methylmalonyl-CoA; Methylmalonate; 2-Methylcitrate; beta-Alanyl-CoA; Propanoyl phosphate; (Z)-But-2-ene-1,2,3-tricarboxylate; (2S,3R)-3-Hydroxybutane-1,2,3-tricarboxylate; Hydroxyacetone; 3-Hydroxypropionyl-CoA; Propane-1-ol; Propionyladenylate; 2-Hydroxybutanoic acid; 3-Oxopropionyl-CoA; (S)-Methylmalonate semialdehyde; Enzyme N6-(lipoyl)lysine; Enzyme N6-(dihydrolipoyl)lysine; 2-(alpha-Hydroxypropyl)thiamine diphosphate; Enzyme N6-(S-propyldihydrolipoyl)lysine; 2-Methyl-trans-aconitate

The pathway described above: Propanoate metabolism - Persephonella marina
KEGG pathway pmx00640
Class: Metabolism > Carbohydrate metabolism

## Related pathways
Glycolysis / Gluconeogenesis; Citrate cycle (TCA cycle); Glycine, serine and threonine metabolism; Cysteine and methionine metabolism; Valine, leucine and isoleucine degradation; beta-Alanine metabolism; Pyruvate metabolism; C5-Branched dibasic acid metabolism; Pantothenate and CoA biosynthesis
